# Cellular respiration > pyruvate oxidation > mitochondrial pyruvate dehydrogenase complex > regulation > pyruvate dehydrogenase kinase

Organism: Zostera marina
Source: MapMan bin assignment (PLAZA 5.0)

Genes assigned to this bin (1):
- Zosma03g19690

Identifier: 2.2.1.4.1
Parent bin: Cellular respiration > pyruvate oxidation > mitochondrial pyruvate dehydrogenase complex > regulation
